Predicted complex CDK5RAP3-CHST8-CTXN1-FGF3 and others
Organism: Homo sapiens
Complex Portal accession: CPX-18501

Components:
1. FGF3 (Fibroblast growth factor 3, UniProt P11487)
2. TMED10 (Transmembrane emp24 domain-containing protein 10, UniProt P49755)
3. CTXN1 (Cortexin-1, UniProt P60606)
4. TMED1 (Transmembrane emp24 domain-containing protein 1, UniProt Q13445)
5. GOLGB1 (Golgin subfamily B member 1, UniProt Q14789)
6. TMED2 (Transmembrane emp24 domain-containing protein 2, UniProt Q15363)
7. TMED4 (Transmembrane emp24 domain-containing protein 4, UniProt Q7Z7H5)
8. CDK5RAP3 (CDK5 regulatory subunit-associated protein 3, UniProt Q96JB5)
9. TMED9 (Transmembrane emp24 domain-containing protein 9, UniProt Q9BVK6)
10. CHST8 (Carbohydrate sulfotransferase 8, UniProt Q9H2A9)
11. TMED5 (Transmembrane emp24 domain-containing protein 5, UniProt Q9Y3A6)
12. TMED3 (Transmembrane emp24 domain-containing protein 3, UniProt Q9Y3Q3)

hu.MAP: huMAP3_09886.1
Evidence: machine learning method evidence used in automatic assertion (ECO:0008004)